Organism: Chaetomium globosum CBS 148.51. Proteins placed by automatic annotation (unreviewed entries).

Member: UDP-N-acetylglucosamine--dolichyl-phosphate N-acetylglucosaminephosphotransferase (EC 2.7.8.15). Genes: CHGG_04893 (Q2H003)
  a di-trans,poly-cis-dolichyl phosphate + UDP-N-acetyl-alpha-D-glucosamine = an N-acetyl-alpha-D-glucosaminyl-diphospho-di-trans,poly-cis-dolichol + UMP [RHEA:13289]
Member: dolichyldiphosphatase (EC 3.6.1.43). Genes: CHGG_02520 (Q2HB84)
  a di-trans,poly-cis-dolichyl diphosphate + H2O = a di-trans,poly-cis-dolichyl phosphate + phosphate + H(+) [RHEA:14385]
Member: dolichyl-phosphate-mannose--protein mannosyltransferase (EC 2.4.1.109). Genes: CHGG_10330 (Q2GNX4)
  a di-trans,poly-cis-dolichyl beta-D-mannosyl phosphate + L-seryl-[protein] = 3-O-(alpha-D-mannosyl)-L-seryl-[protein] + a di-trans,poly-cis-dolichyl phosphate + H(+) [RHEA:17377]
  a di-trans,poly-cis-dolichyl beta-D-mannosyl phosphate + L-threonyl-[protein] = 3-O-(alpha-D-mannosyl)-L-threonyl-[protein] + a di-trans,poly-cis-dolichyl phosphate + H(+) [RHEA:53396]
Member: dolichyl-diphosphooligosaccharide--protein glycotransferase (EC 2.4.99.18). Genes: CHGG_02806 (Q2HAE8)
  a di-trans,poly-cis-dolichyl diphosphooligosaccharide + L-asparaginyl-[protein] = N(4)-(oligosaccharide-(1->4)-N-acetyl-beta-D-glucosaminyl-(1->4)-N-acetyl-beta-D-glucosaminyl)-L-asparaginyl-[protein] + a di-trans,poly-cis-dolichyl diphosphate + H(+) [RHEA:22980]
Member: GDP-Man:Man1GlcNAc2-PP-dolichol alpha-1,3-mannosyltransferase (EC 2.4.1.132); GDP-Man:Man2GlcNAc2-PP-dolichol alpha-1,6-mannosyltransferase (EC 2.4.1.257). Genes: CHGG_08205 (Q2GUZ9)
  a beta-D-Man-(1->4)-beta-D-GlcNAc-(1->4)-alpha-D-GlcNAc-diphospho-di-trans,poly-cis-dolichol + GDP-alpha-D-mannose = an alpha-D-Man-(1->3)-beta-D-Man-(1->4)-beta-D-GlcNAc-(1->4)-alpha-D-GlcNAc-diphospho-di-trans,poly-cis-dolichol + GDP + H(+) [RHEA:29515]
  an alpha-D-Man-(1->3)-beta-D-Man-(1->4)-beta-D-GlcNAc-(1->4)-alpha-D-GlcNAc-diphospho-di-trans,poly-cis-dolichol + GDP-alpha-D-mannose = an alpha-D-Man-(1->3)-[alpha-D-Man-(1->6)]-beta-D-Man-(1->4)-beta-D-GlcNAc-(1->4)-alpha-D-GlcNAc-diphospho-di-trans,poly-cis-dolichol + GDP + H(+) [RHEA:29519]
Member: GDP-Man:Man3GlcNAc2-PP-dolichol alpha-1,2-mannosyltransferase (EC 2.4.1.131). Genes: CHGG_10434 (Q2GNM0)
  an alpha-D-Man-(1->3)-[alpha-D-Man-(1->6)]-beta-D-Man-(1->4)-beta-D-GlcNAc-(1->4)-alpha-D-GlcNAc-diphospho-di-trans,poly-cis-dolichol + 2 GDP-alpha-D-mannose = an alpha-D-Man-(1->2)-alpha-D-Man-(1->2)-alpha-D-Man-(1->3)-[alpha-D-Man-(1->6)]-beta-D-Man-(1->4)-beta-D-GlcNAc-(1->4)-alpha-D-GlcNAc-diphospho-di-trans,poly-cis-dolichol + 2 GDP + 2 H(+) [RHEA:29523]
Member: dolichyl-P-Man:Man7GlcNAc2-PP-dolichol alpha-1,6-mannosyltransferase (EC 2.4.1.260). Genes: CHGG_01043 (Q2HFG1)
  an alpha-D-Man-(1->2)-alpha-D-Man-(1->2)-alpha-D-Man-(1->3)-[alpha-D-Man-(1->2)-alpha-D-Man-(1->3)-alpha-D-Man-(1->6)]-beta-D-Man-(1->4)-beta-D-GlcNAc-(1->4)-alpha-D-GlcNAc-diphospho-di-trans,poly-cis-dolichol + a di-trans,poly-cis-dolichyl beta-D-mannosyl phosphate = an alpha-D-Man-(1->2)-alpha-D-Man-(1->2)-alpha-D-Man-(1->3)-[alpha-D-Man-(1->2)-alpha-D-Man-(1->3)-[alpha-D-Man-(1->6)]-alpha-D-Man-(1->6)]-beta-D-Man-(1->4)-beta-D-GlcNAc-(1->4)-alpha-D-GlcNAc-diphospho-di-trans,poly-cis-dolichol + a di-trans,poly-cis-dolichyl phosphate + H(+) [RHEA:29535]
Member: dolichyl-P-Glc:Glc2Man9GlcNAc2-PP-dolichol alpha-1,2-glucosyltransferase (EC 2.4.1.256). Genes: CHGG_04010 (Q2H2I6)
  an alpha-D-Glc-(1->3)-alpha-D-Glc-(1->3)-alpha-D-Man-(1->2)-alpha-D-Man-(1->2)-alpha-D-Man-(1->3)-[alpha-D-Man-(1->2)-alpha-D-Man-(1->3)-[alpha-D-Man-(1->2)-alpha-D-Man-(1->6)]-alpha-D-Man-(1->6)]-beta-D-Man-(1->4)-beta-D-GlcNAc-(1->4)-alpha-D-GlcNAc-diphospho-di-trans,poly-cis-dolichol + a di-trans,poly-cis-dolichyl beta-D-glucosyl phosphate = a alpha-D-Glc-(1->2)-alpha-D-Glc-(1->3)-alpha-D-Glc-(1->3)-alpha-D-Man-(1->2)-alpha-D-Man-(1->2)-alpha-D-Man-(1->3)-[alpha-D-Man-(1->2)-alpha-D-Man-(1->3)-[alpha-D-Man-(1->2)-alpha-D-Man-(1->6)]-alpha-D-Man-(1->6)]-beta-D-Man-(1->4)-beta-D-GlcNAc-(1->4)-alpha-D-GlcNAc-diphospho-di-trans,poly-cis-dolichol + a di-trans,poly-cis-dolichyl phosphate + H(+) [RHEA:29543]
Member: ditrans,polycis-polyprenyl diphosphate synthase [(2E,6E)-farnesyl diphosphate specific] (EC 2.5.1.87). Genes: CHGG_00792 (Q2HG62)
  n isopentenyl diphosphate + (2E,6E)-farnesyl diphosphate = a di-trans,poly-cis-polyprenyl diphosphate + n diphosphate [RHEA:53008]
Member: dolichyl-phosphate-mannose--protein mannosyltransferase (EC 2.4.1.109). Genes: CHGG_06632 (Q2H3Y3), CHGG_00775 (Q2HG79)
  a di-trans,poly-cis-dolichyl beta-D-mannosyl phosphate + L-threonyl-[protein] = 3-O-(alpha-D-mannosyl)-L-threonyl-[protein] + a di-trans,poly-cis-dolichyl phosphate + H(+) [RHEA:53396]
  a di-trans,poly-cis-dolichyl beta-D-mannosyl phosphate + L-seryl-[protein] = 3-O-(alpha-D-mannosyl)-L-seryl-[protein] + a di-trans,poly-cis-dolichyl phosphate + H(+) [RHEA:17377]
Member: mannosyl-oligosaccharide 1,2-alpha-mannosidase (EC 3.2.1.113). Genes: CHGG_06946 (Q2GYK8)
  N(4)-(alpha-D-Man-(1->2)-alpha-D-Man-(1->2)-alpha-D-Man-(1->3)-[alpha-D-Man-(1->2)-alpha-D-Man-(1->3)-[alpha-D-Man-(1->2)-alpha-D-Man-(1->6)]-alpha-D-Man-(1->6)]-beta-D-Man-(1->4)-beta-D-GlcNAc-(1->4)-beta-D-GlcNAc)-L-asparaginyl-[protein] (N-glucan mannose isomer 9A1,2,3B1,2,3) + 4 H2O = N(4)-(alpha-D-Man-(1->3)-[alpha-D-Man-(1->3)-[alpha-D-Man-(1->6)]-alpha-D-Man-(1->6)]-beta-D-Man-(1->4)-beta-D-GlcNAc-(1->4)-beta-D-GlcNAc)-L-asparaginyl-[protein] (N-glucan mannose isomer 5A1,2) + 4 beta-D-mannose [RHEA:56008]
  N(4)-(alpha-D-Man-(1->2)-alpha-D-Man-(1->2)-alpha-D-Man-(1->3)-[alpha-D-Man-(1->3)-[alpha-D-Man-(1->2)-alpha-D-Man-(1->6)]-alpha-D-Man-(1->6)]-beta-D-Man-(1->4)-beta-D-GlcNAc-(1->4)-beta-D-GlcNAc)-L-asparaginyl-[protein] (N-glucan mannose isomer 8A1,2,3B1,3) + 3 H2O = N(4)-(alpha-D-Man-(1->3)-[alpha-D-Man-(1->3)-[alpha-D-Man-(1->6)]-alpha-D-Man-(1->6)]-beta-D-Man-(1->4)-beta-D-GlcNAc-(1->4)-beta-D-GlcNAc)-L-asparaginyl-[protein] (N-glucan mannose isomer 5A1,2) + 3 beta-D-mannose [RHEA:56028]
Member: mannosyl-oligosaccharide 1,2-alpha-mannosidase (EC 3.2.1.113). Genes: CHGG_09125 (Q2GSC9), CHGG_01557 (Q2HDZ7)
  N(4)-(alpha-D-Man-(1->2)-alpha-D-Man-(1->2)-alpha-D-Man-(1->3)-[alpha-D-Man-(1->3)-[alpha-D-Man-(1->2)-alpha-D-Man-(1->6)]-alpha-D-Man-(1->6)]-beta-D-Man-(1->4)-beta-D-GlcNAc-(1->4)-beta-D-GlcNAc)-L-asparaginyl-[protein] (N-glucan mannose isomer 8A1,2,3B1,3) + 3 H2O = N(4)-(alpha-D-Man-(1->3)-[alpha-D-Man-(1->3)-[alpha-D-Man-(1->6)]-alpha-D-Man-(1->6)]-beta-D-Man-(1->4)-beta-D-GlcNAc-(1->4)-beta-D-GlcNAc)-L-asparaginyl-[protein] (N-glucan mannose isomer 5A1,2) + 3 beta-D-mannose [RHEA:56028]
  N(4)-(alpha-D-Man-(1->2)-alpha-D-Man-(1->2)-alpha-D-Man-(1->3)-[alpha-D-Man-(1->2)-alpha-D-Man-(1->3)-[alpha-D-Man-(1->2)-alpha-D-Man-(1->6)]-alpha-D-Man-(1->6)]-beta-D-Man-(1->4)-beta-D-GlcNAc-(1->4)-beta-D-GlcNAc)-L-asparaginyl-[protein] (N-glucan mannose isomer 9A1,2,3B1,2,3) + 4 H2O = N(4)-(alpha-D-Man-(1->3)-[alpha-D-Man-(1->3)-[alpha-D-Man-(1->6)]-alpha-D-Man-(1->6)]-beta-D-Man-(1->4)-beta-D-GlcNAc-(1->4)-beta-D-GlcNAc)-L-asparaginyl-[protein] (N-glucan mannose isomer 5A1,2) + 4 beta-D-mannose [RHEA:56008]
Member: polyprenal reductase (EC 1.3.1.94). Genes: CHGG_02896 (Q2HA58)
  a di-trans,poly-cis-dolichal + NADP(+) = a di-trans,poly-cis-polyprenal + NADPH + H(+) [RHEA:80727]
Other members. Genes: CHGG_10797 (Q2GMK7), CHGG_10675 (Q2GMX9), CHGG_09619 (Q2GQY5), CHGG_08808 (Q2GT96), CHGG_07464 (Q2GX40), CHGG_04351 (Q2H1J5), CHGG_04250 (Q2H1U6), CHGG_06379 (Q2H4N6), CHGG_05780 (Q2H6D5), CHGG_01900 (Q2HD04), CHGG_01732 (Q2HDH2), CHGG_01590 (Q2HDW4), CHGG_01084 (Q2HFC0), CHGG_00946 (Q2HFQ8), CHGG_00875 (Q2HFX9), CHGG_00378 (Q2HHC6)

Pathway: protein glycosylation (protein modification) in Chaetomium globosum CBS 148.51.
